MapMan bin: RNA biosynthesis > RNA polymerase II-dependent transcription > transcription co-activation > SAGA complex > SPT recruitment module > component SPT3/TAF13
Species: Helianthus annuus
Database: MapMan bin assignment (PLAZA 5.0)
Identifier: 15.3.4.3.3.5
Parent bin: RNA biosynthesis > RNA polymerase II-dependent transcription > transcription co-activation > SAGA complex > SPT recruitment module

Genes assigned to this bin (2):
- HanXRQChr01g0000811
- HanXRQChr04g0094601
